Pathway: Pantothenate and CoA biosynthesis - Methylobacterium terrae
KEGG pathway mtea00770
Organism: Methylobacterium terrae (Prokaryotes > Bacteria > Alphaproteobacteria > Methylobacterium)
Projected from a reference pathway through KEGG orthologs, so not all of it need apply to this organism.
Class: Metabolism > Metabolism of cofactors and vitamins

Coenzyme A biosynthesis, pantothenate => CoA (module M00120, complete in this genome)
Step 1: Pantothenate => D-4'-Phosphopantothenate. ATP + Pantothenate <=> ADP + D-4'-Phosphopantothenate (R03018, EC 2.7.1.33). Catalysed by type I pantothenate kinase: DK419_11610.
Step 2: D-4'-Phosphopantothenate => (R)-4'-Phosphopantothenoyl-L-cysteine. CTP + D-4'-Phosphopantothenate + L-Cysteine <=> CMP + Diphosphate + (R)-4'-Phosphopantothenoyl-L-cysteine (R04231, EC 6.3.2.5). Catalysed by phosphopantothenoylcysteine decarboxylase / phosphopantothenate---cysteine ligase: coaBC (DK419_22580).
Step 3: (R)-4'-Phosphopantothenoyl-L-cysteine => Pantetheine 4'-phosphate. (R)-4'-Phosphopantothenoyl-L-cysteine <=> Pantetheine 4'-phosphate + CO2 (R03269, EC 4.1.1.36). Catalysed by phosphopantothenoylcysteine decarboxylase / phosphopantothenate---cysteine ligase: coaBC.
Step 4: Pantetheine 4'-phosphate <=> Dephospho-CoA. ATP + Pantetheine 4'-phosphate <=> Diphosphate + Dephospho-CoA (R03035, EC 2.7.7.3). Catalysed by pantetheine-phosphate adenylyltransferase: DK419_03335.
Step 5: Dephospho-CoA => CoA. ATP + Dephospho-CoA <=> ADP + CoA (R00130, EC 2.7.1.24). Catalysed by dephospho-CoA kinase: DK419_20490.

Pantothenate biosynthesis, valine/L-aspartate => pantothenate (module M00119, partly present)
Step 1: L-Valine <=> 3-Methyl-2-oxobutanoic acid. L-Valine + 2-Oxoglutarate <=> 3-Methyl-2-oxobutanoic acid + L-Glutamate (R01214, EC 2.6.1.42). Catalysed by branched-chain amino acid aminotransferase: DK419_03975, DK419_21250, DK419_26790.
Step 2: 3-Methyl-2-oxobutanoic acid => 2-Dehydropantoate. Reaction R01226. No gene is listed for this step.
Step 3: 2-Dehydropantoate <=> (R)-Pantoate. (R)-Pantoate + NADP+ <=> 2-Dehydropantoate + NADPH + H+ (R02472, EC 1.1.1.169). Catalysed by 2-dehydropantoate 2-reductase: DK419_06280, DK419_07560, DK419_27530.
Step 4: New starting compound: L-Aspartate => beta-Alanine. Reaction R00489. No gene is listed for this step.
Step 5: (R)-Pantoate + beta-Alanine => Pantothenate. ATP + (R)-Pantoate + beta-Alanine <=> AMP + Diphosphate + Pantothenate (R02473, EC 6.3.2.1). Catalysed by pantoate--beta-alanine ligase: DK419_20185.

Further reactions
* 3-Aminopropanal => beta-Alanine. 3-Aminopropanal + NAD+ + H2O <=> beta-Alanine + NADH + H+ (R00904, EC 1.2.1.3). Catalysed by aldehyde dehydrogenase (NAD+): DK419_03720, DK419_03795, DK419_23765.
* Pantetheine 4'-phosphate <=> Dephospho-CoA. Dephospho-CoA + H2O <=> Pantetheine 4'-phosphate + AMP (R03036, EC 3.6.1.9). Catalysed by nucleoside triphosphate diphosphatase: DK419_26065.
* CoA + Apo-[acyl-carrier protein] => Acyl-carrier protein + Adenosine 3',5'-bisphosphate. CoA + Apo-[acyl-carrier protein] <=> Adenosine 3',5'-bisphosphate + Acyl-carrier protein (R01625, EC 2.7.8.7, 2.7.8.-). Catalysed by holo-[acyl-carrier protein] synthase: DK419_11085; 4'-phosphopantetheinyl transferase: DK419_06855.
* Pyruvate => (S)-2-Acetolactate. (S)-2-Acetolactate + CO2 <=> 2 Pyruvate (R00226, EC 2.2.1.6). Catalysed by acetolactate synthase I/II/III large subunit: DK419_01885, DK419_03705, DK419_14135, DK419_18115; acetolactate synthase I/III small subunit: DK419_18110.
* (S)-2-Acetolactate => (R)-2,3-Dihydroxy-3-methylbutanoate. (R)-2,3-Dihydroxy-3-methylbutanoate + NADP+ <=> (S)-2-Acetolactate + NADPH + H+ (R04439, EC 1.1.1.86). Catalysed by ketol-acid reductoisomerase: DK419_18080.
* (R)-2,3-Dihydroxy-3-methylbutanoate => 3-Methyl-2-oxobutanoic acid. (R)-2,3-Dihydroxy-3-methylbutanoate <=> 3-Methyl-2-oxobutanoic acid + H2O (R04441, EC 4.2.1.9). Catalysed by dihydroxy-acid dehydratase: DK419_09055, ilvD (DK419_09285), ilvD (DK419_11185).
* 5,6-Dihydrouracil => 3-Ureidopropionate. 5,6-Dihydrouracil + H2O <=> 3-Ureidopropionate (R02269, EC 3.5.2.2). Catalysed by dihydropyrimidinase: hydA (DK419_09580), hydA (DK419_15115).
* 3-Ureidopropionate => beta-Alanine. 3-Ureidopropionate + H2O <=> beta-Alanine + CO2 + Ammonia (R00905, EC 3.5.1.6). Catalysed by beta-ureidopropionase / N-carbamoyl-L-amino-acid hydrolase: DK419_02880, DK419_25330.
* Pantetheine => Pantetheine 4'-phosphate. ATP + Pantetheine <=> ADP + Pantetheine 4'-phosphate (R02971, EC 2.7.1.33). Catalysed by type I pantothenate kinase: DK419_11610.
* N-((R)-Pantothenoyl)-L-cysteine => (R)-4'-Phosphopantothenoyl-L-cysteine. ATP + N-((R)-Pantothenoyl)-L-cysteine <=> ADP + (R)-4'-Phosphopantothenoyl-L-cysteine (R04391, EC 2.7.1.33). Catalysed by type I pantothenate kinase: DK419_11610.

Modules complete in this genome
* Valine/isoleucine biosynthesis, pyruvate => valine / 2-oxobutanoate => isoleucine (M00019)
* Coenzyme A biosynthesis, pantothenate => CoA (M00120)
